# Coenzyme metabolism > FMN/FAD biosynthesis > monofunctional GTP cyclohydrolase II (RibA)

Organism: Oryza sativa Kitaake
Source: MapMan bin assignment (PLAZA 5.0)

Genes assigned to this bin (1):
- OsKitaake05g187500

Identifier: 7.10.2
Parent bin: Coenzyme metabolism > FMN/FAD biosynthesis
